Organism: Thermomonas fusca. Proteins placed by automatic annotation (unreviewed entries).

Sub-pathway: adenosylcobalamin from cob(II)yrinate a,c-diamide
Step 2 of 7: corrinoid adenosyltransferase (EC 2.5.1.17). Genes: E5S66_11050 (A0A5R9PCX0)
  2 cob(II)alamin + reduced [electron-transfer flavoprotein] + 2 ATP = 2 adenosylcob(III)alamin + 2 triphosphate + oxidized [electron-transfer flavoprotein] + 3 H(+) [RHEA:28671]
  2 cob(II)yrinate a,c diamide + reduced [electron-transfer flavoprotein] + 2 ATP = 2 adenosylcob(III)yrinate a,c-diamide + 2 triphosphate + oxidized [electron-transfer flavoprotein] + 3 H(+) [RHEA:11528]

Sub-pathway: precorrin-2 from uroporphyrinogen III
Step 1 of 1: uroporphyrinogen-III C-methyltransferase (EC 2.1.1.107); precorrin-2 dehydrogenase (EC 1.3.1.76); sirohydrochlorin ferrochelatase (EC 4.99.1.4). Genes: cobA (E5S66_08885, A0A5R9PG98)
  uroporphyrinogen III + 2 S-adenosyl-L-methionine = precorrin-2 + 2 S-adenosyl-L-homocysteine + H(+) [RHEA:32459]
  precorrin-2 + NAD(+) = sirohydrochlorin + NADH + 2 H(+) [RHEA:15613]
  siroheme + 2 H(+) = sirohydrochlorin + Fe(2+) [RHEA:24360]

Pathway: adenosylcobalamin biosynthesis (cofactor biosynthesis) in Thermomonas fusca.
